Threonine biosynthesis in Methanosphaera stadtmanae DSM 3091

Genome GCF_000012545.1 (Euryarchaeota); 1 of 3 orthologous groups present.

- ThrC, Threonine synthase (COG0498; EC 4.2.3.1): MSP_RS02950 (WP_011406186.1, 398 aa)
Not found in this genome: ThrB (COG0083), SrkA (COG2334)
